Aromatic amino acid biosynthesis in Mycolicibacter sinensis JDM601

Genome GCF_000214155.1 (Actinomycetota); 15 of 23 orthologous groups present.

- AroG2, 3-deoxy-D-arabino-heptulosonate 7-phosphate (DAHP) synthase (COG3200; EC 2.5.1.54): JDM601_RS08720 (WP_013828661.1, 461 aa)
- AroB, 3-dehydroquinate synthetase (COG0337; EC 4.2.3.4): JDM601_RS11730 (WP_041319911.1, 365 aa)
- AroQ, 3-dehydroquinate dehydratase (COG0757; EC 4.2.1.10): JDM601_RS11725 (WP_013829263.1, 144 aa)
- AroE, Shikimate 5-dehydrogenase (COG0169; EC 1.1.1.25): JDM601_RS11755 (WP_041318076.1, 278 aa)
- AroK, Shikimate kinase (COG0703; EC 2.7.1.71): JDM601_RS11735 (WP_041318073.1, 206 aa)
- AroA, 5-enolpyruvylshikimate-3-phosphate synthase (COG0128; EC 2.5.1.19): JDM601_RS14895 (WP_013829892.1, 430 aa)
- AroC, Chorismate synthase (COG0082; EC 4.2.3.5): JDM601_RS11740 (WP_193374388.1, 408 aa)
- PheA, Chorismate mutase (COG1605; EC 5.4.99.5): JDM601_RS02090 (WP_013827361.1, 191 aa), JDM601_RS04505 (WP_013827835.1, 102 aa)
- TyrA, Prephenate dehydrogenase (COG0287; EC 1.3.1.12): JDM601_RS20155 (WP_013830956.1, 313 aa)
- TrpE, Anthranilate/para-aminobenzoate synthases component I (COG0147): JDM601_RS04835 (WP_013827901.1, 417 aa), JDM601_RS10765 (WP_013829067.1, 511 aa)
- PabA, Anthranilate/para-aminobenzoate synthase component II (glutamine amidotransferase) (COG0512): JDM601_RS00080 (WP_013826958.1, 227 aa)
- TrpD, Anthranilate phosphoribosyltransferase glycosyltransferase domain (COG0547; EC 2.4.2.18): JDM601_RS23695 (WP_235620653.1, 362 aa)
- TrpC, Indole-3-glycerol phosphate synthase (COG0134; EC 4.1.1.48): JDM601_RS10755 (WP_013829065.1, 272 aa)
- TrpA, Tryptophan synthase alpha chain (COG0159; EC 4.2.1.20): JDM601_RS10745 (WP_013829063.1, 268 aa)
- TrpB, Tryptophan synthase beta chain (COG0133; EC 4.2.1.20): JDM601_RS10750 (WP_013829064.1, 439 aa)
Not found in this genome: AroGA (COG2876), AroG1 (COG0722), AroD (COG0710), AroK2 (COG1685), AroH (COG4401), PheA2 (COG0077), TrpF (COG0135), TrpB2 (COG1350)
